Organism: Prevotella dentalis DSM 3688. Proteins placed by automatic annotation (unreviewed entries).

Sub-pathway: D-alanine from L-alanine
Step 1 of 1: alanine racemase (EC 5.1.1.1). Genes: Prede_2705 (F9D487)
  L-alanine = D-alanine [RHEA:20249]

Pathway: D-alanine biosynthesis (amino-acid biosynthesis) in Prevotella dentalis DSM 3688.
